A KEGG organism pathway
Organism: Pectobacterium versatile (Prokaryotes > Bacteria > Enterobacteria > Pectobacterium)
The steps and any description are KEGG's general ones. This genome's genes are matched to them by orthology.

## Reaction sequence 1
1. L-Aspartate => Iminoaspartate. L-Aspartate + Oxygen <=> Iminoaspartate + Hydrogen peroxide (R00481, EC 1.4.3.16). Catalysed by L-aspartate oxidase: nadB (OA04_33670).
2. Iminoaspartate => Quinolinate. Quinolinate + 2 H2O + Orthophosphate <=> Iminoaspartate + Glycerone phosphate (R04292, EC 2.5.1.72). Catalysed by quinolinate synthase: nadA (OA04_14580).
3. Quinolinate => Nicotinate D-ribonucleotide. Nicotinate D-ribonucleotide + Diphosphate + CO2 <=> Quinolinate + 5-Phospho-alpha-D-ribose 1-diphosphate (R03348, EC 2.4.2.19). Catalysed by nicotinate-nucleotide pyrophosphorylase (carboxylating): nadC (OA04_38410).
4. Nicotinate D-ribonucleotide <=> Deamino-NAD+. ATP + Nicotinate D-ribonucleotide <=> Diphosphate + Deamino-NAD+ (R03005, EC 2.7.7.1, 2.7.7.18). Catalysed by nicotinate-nucleotide adenylyltransferase: nadD (OA04_13600); HTH-type transcriptional regulator, transcriptional repressor of NAD biosynthesis genes: nadR (OA04_05450).
5. Deamino-NAD+ => NAD+. ATP + Deamino-NAD+ + Ammonia <=> AMP + Diphosphate + NAD+ (R00189, EC 6.3.1.5). Catalysed by NAD+ synthase: nadE (OA04_23630).

## Further reactions
* Succinate semialdehyde => Succinate. Succinate semialdehyde + NAD+ + H2O <=> Succinate + NADH + H+ (R00713, EC 1.2.1.16). Catalysed by succinate-semialdehyde dehydrogenase / glutarate-semialdehyde dehydrogenase: gabD_2 (OA04_03170), gabD_1 (OA04_20340).
* Succinate semialdehyde => Succinate. Succinate semialdehyde + NADP+ + H2O <=> Succinate + NADPH + H+ (R00714, EC 1.2.1.16, 1.2.1.79). Catalysed by succinate-semialdehyde dehydrogenase / glutarate-semialdehyde dehydrogenase: gabD_2, gabD_1.
* Nicotinate D-ribonucleotide <=> Nicotinate. Nicotinate D-ribonucleotide + Diphosphate + ADP + Orthophosphate <=> Nicotinate + 5-Phospho-alpha-D-ribose 1-diphosphate + ATP + H2O + H+ (R01724, EC 6.3.4.21). Catalysed by nicotinate phosphoribosyltransferase: pncB (OA04_24810).
* Nicotinate D-ribonucleotide => Nicotinate D-ribonucleoside. Nicotinate D-ribonucleotide + H2O <=> Nicotinate D-ribonucleoside + Orthophosphate (R03346, EC 3.1.3.5). Catalysed by 5'-nucleotidase / UDP-sugar diphosphatase: ushA (OA04_12390).
* Nicotinate D-ribonucleoside <=> Nicotinate. Nicotinate D-ribonucleoside + Orthophosphate <=> Nicotinate + alpha-D-Ribose 1-phosphate + H+ (R02295, EC 2.4.2.1). Catalysed by purine-nucleoside phosphorylase: deoD (OA04_06990).
* Deamino-NAD+ => Nicotinate D-ribonucleotide. Deamino-NAD+ + H2O <=> AMP + Nicotinate D-ribonucleotide (R03004, EC 3.6.1.22, 3.6.1.9). Catalysed by NAD+ diphosphatase: nudC (OA04_02640); nucleoside triphosphate diphosphatase: mazG (OA04_36560).
* Nicotinamide => Nicotinate. Nicotinamide + H2O <=> Nicotinate + Ammonia (R01268, EC 3.5.1.19). Catalysed by nicotinamidase/pyrazinamidase: pncA (OA04_22920).
* NAD+ => Nicotinamide D-ribonucleotide. NAD+ + H2O <=> AMP + Nicotinamide D-ribonucleotide (R00103, EC 3.6.1.22, 3.6.1.9). Catalysed by NAD+ diphosphatase: nudC; nucleoside triphosphate diphosphatase: mazG.
* Nicotinamide D-ribonucleotide <=> NAD+. ATP + Nicotinamide D-ribonucleotide <=> Diphosphate + NAD+ (R00137, EC 2.7.7.1, 2.7.7.18). Catalysed by nicotinate-nucleotide adenylyltransferase: nadD; HTH-type transcriptional regulator, transcriptional repressor of NAD biosynthesis genes: nadR.
* NAD+ => NADP+. ATP + NAD+ <=> ADP + NADP+ (R00104, EC 2.7.1.23). Catalysed by NAD+ kinase: nadK (OA04_08430).
* NAD+ <=> NADP+. NADPH + NAD+ <=> NADP+ + NADH (R00112, EC 1.6.1.1). Catalysed by NAD(P) transhydrogenase: sthA (OA04_43280).
* NAD+ => Nicotinamide. NAD+ + Histone N6-acetyl-L-lysine + H2O <=> Nicotinamide + Histone-L-lysine + O-Acetyl-ADP-ribose + H+ (R10633, EC 2.3.1.286). Catalysed by NAD-dependent protein deacetylase/lipoamidase: cobB (OA04_17730).
* NAD+ => Nicotinamide. NAD+ + Protein N6-acetyl-L-lysine + H2O <=> Nicotinamide + Protein lysine + O-Acetyl-ADP-ribose + H+ (R10634, EC 2.3.1.286). Catalysed by NAD-dependent protein deacetylase/lipoamidase: cobB.
* NAD+ <=> NADP+. NADPH + NAD+ + H+ <=> NADP+ + NADH + H+ (R13176, EC 7.1.1.1). Catalysed by proton-translocating NAD(P)+ transhydrogenase subunit alpha: pntA (OA04_21640); proton-translocating NAD(P)+ transhydrogenase subunit beta: pntB (OA04_21650).
* Nicotinamide D-ribonucleotide => Nicotinate D-ribonucleotide. Nicotinamide D-ribonucleotide + H2O <=> Nicotinate D-ribonucleotide + Ammonia (R02322, EC 3.5.1.42). Catalysed by nicotinamide-nucleotide amidase: pncC (OA04_34730).
* Nicotinamide D-ribonucleotide => Nicotinamide-beta-riboside. Nicotinamide D-ribonucleotide + H2O <=> Nicotinamide-beta-riboside + Orthophosphate (R02323, EC 3.1.3.5). Catalysed by 5'-nucleotidase / UDP-sugar diphosphatase: ushA.
* Nicotinamide-beta-riboside <=> Nicotinamide. Nicotinamide-beta-riboside + Orthophosphate <=> Nicotinamide + alpha-D-Ribose 1-phosphate (R02294, EC 2.4.2.1). Catalysed by purine-nucleoside phosphorylase: deoD.
* Nicotinamide-beta-riboside => Nicotinamide D-ribonucleotide. ATP + Nicotinamide-beta-riboside <=> ADP + Nicotinamide D-ribonucleotide (R02324, EC 2.7.1.22). Catalysed by HTH-type transcriptional regulator, transcriptional repressor of NAD biosynthesis genes: nadR.

This pathway is Nicotinate and nicotinamide metabolism - Pectobacterium versatile.
KEGG pathway pvz00760
Class: Metabolism > Metabolism of cofactors and vitamins

## Modules complete in this genome
* NAD biosynthesis, aspartate => quinolinate => NAD (M00115)
